Selenocysteinyl-tRNA(Sec) biosynthesis in Altericroceibacterium endophyticum

Class: Aminoacyl-tRNA biosynthesis. Proteins placed by automatic annotation (unreviewed entries).

Sub-pathway: L-seryl-tRNA(Sec) from L-serine and tRNA(Sec)
Step 1 of 1: serine--tRNA ligase (EC 6.1.1.11). Genes: serS (GRI91_12595, A0A6I4T6Y3)
  tRNA(Sec) + L-serine + ATP = L-seryl-tRNA(Sec) + AMP + diphosphate + H(+) [RHEA:42580]
  tRNA(Ser) + L-serine + ATP = L-seryl-tRNA(Ser) + AMP + diphosphate + H(+) [RHEA:12292]
